Organism: Metapseudomonas lalkuanensis. Proteins placed by automatic annotation (unreviewed entries).

Sub-pathway: 2-hydroxy-3-oxobutyl phosphate from D-ribulose 5-phosphate
Step 1 of 1: 3,4-dihydroxy-2-butanone-4-phosphate synthase (EC 4.1.99.12). Genes: ribB (FXN65_05755, A0A5J6QG91), ribB (FXN65_03255, A0A5J6QJV8), ribB (FXN65_20260, A0A5J6QRU2)
  D-ribulose 5-phosphate = (2S)-2-hydroxy-3-oxobutyl phosphate + formate + H(+) [RHEA:18457]

Sub-pathway: 5-amino-6-(D-ribitylamino)uracil from GTP
Step 1 of 4: GTP cyclohydrolase II (EC 3.5.4.25). Genes: ribA (FXN65_03290, A0A5J6QFJ3)
  GTP + 4 H2O = 2,5-diamino-6-hydroxy-4-(5-phosphoribosylamino)-pyrimidine + formate + 2 phosphate + 3 H(+) [RHEA:23704]
Step 2 of 4: diaminohydroxyphosphoribosylaminopyrimidine deaminase (EC 3.5.4.26); 5-amino-6-(5-phosphoribosylamino)uracil reductase (EC 1.1.1.193). Genes: ribD (FXN65_03245, A0A5J6QES5)
  2,5-diamino-6-hydroxy-4-(5-phosphoribosylamino)-pyrimidine + H2O + H(+) = 5-amino-6-(5-phospho-D-ribosylamino)uracil + NH4(+) [RHEA:21868]
  5-amino-6-(5-phospho-D-ribitylamino)uracil + NADP(+) = 5-amino-6-(5-phospho-D-ribosylamino)uracil + NADPH + H(+) [RHEA:17845]

Sub-pathway: riboflavin from 2-hydroxy-3-oxobutyl phosphate and 5-amino-6-(D-ribitylamino)uracil
Step 1 of 2: 6,7-dimethyl-8-ribityllumazine synthase (EC 2.5.1.78). Genes: ribE (FXN65_03260, A0A5J6QF76)
  (2S)-2-hydroxy-3-oxobutyl phosphate + 5-amino-6-(D-ribitylamino)uracil = 6,7-dimethyl-8-(1-D-ribityl)lumazine + phosphate + 2 H2O + H(+) [RHEA:26152]

Pathway: riboflavin biosynthesis (cofactor biosynthesis) in Metapseudomonas lalkuanensis.
